Protein translocation > mitochondrion > inner mitochondrion membrane TIM translocation system > phosphatase component Tim50
Glycine max, MapMan bin assignment (PLAZA 5.0)

Identifier: 23.2.3.7
Parent bin: Protein translocation > mitochondrion > inner mitochondrion membrane TIM translocation system

Genes assigned to this bin (2):
- LOC100775411 (mitochondrial import inner membrane translocase subunit TIM50-like)
- LOC100803155 (mitochondrial import inner membrane translocase subunit TIM50)
